Glycerol degradation via glycerol kinase pathway in Nostoc minutum NIES-26

Class: Polyol metabolism. Proteins placed by automatic annotation (unreviewed entries).

Sub-pathway: sn-glycerol 3-phosphate from glycerol
Step 1 of 1: glycerol kinase (EC 2.7.1.30). Genes: glpK (A6770_00540, A0A367QZ02)
  glycerol + ATP = sn-glycerol 3-phosphate + ADP + H(+) [RHEA:21644]
